CRISPR-Cas system in Candidatus Protofrankia datiscae Dg1

Genome GCF_000177615.2 (Actinomycetota); 2 of 46 orthologous groups present.

- Csa3, CRISPR-associated protein Csa3, CARF domain (COG3415): FSYMDG_RS00375 (WP_013871656.1, 362 aa), FSYMDG_RS00590 (WP_013871689.1, 362 aa), FSYMDG_RS00705 (WP_013871712.1, 362 aa), FSYMDG_RS01405 (WP_013871850.1, 362 aa), FSYMDG_RS06765 (WP_013872829.1, 202 aa), FSYMDG_RS08045 (WP_013873067.1, 699 aa), FSYMDG_RS08085 (WP_237703037.1, 252 aa), FSYMDG_RS09880 (WP_050803458.1, 164 aa), FSYMDG_RS12210 (WP_013873771.1, 362 aa), FSYMDG_RS14025 (WP_043603661.1, 156 aa), FSYMDG_RS21140 (WP_013875417.1, 379 aa), FSYMDG_RS26500 (WP_013875288.1, 309 aa), FSYMDG_RS27705 (WP_237702930.1, 216 aa), FSYMDG_RS27735 (WP_043602714.1, 156 aa)
- Cas6a, CRISPR/Cas system endoribonuclease Cas6, RAMP superfamily (COG5551): FSYMDG_RS04240 (WP_013872355.1, 181 aa), FSYMDG_RS20295 (WP_013875266.1, 291 aa)
Not found in this genome: Cas3 (COG1203), Csm5 (COG1332), Cmr4 (COG1336), Csm3 (COG1337), Cas2 (COG1343), Cas10 (COG1353), Cmr1 (COG1367), Csm2 (COG1421), Cas4 (COG1468), Csx1 (COG1517), Cas1 (COG1518), Csm4 (COG1567), Cas6 (COG1583), Cmr6 (COG1604), Cas5 (COG1688), Cmr3 (COG1769), Cas7 (COG1857), Cas3 (COG2254), Cmr5 (COG3337), Cas9 (COG3513), Cas7 (COG3649), Csm6 (COG4006), Cas4 (COG4343), Cas10d (COG5930), Cas12a (COG5931), Cas3f (COG5932), Cas5f (COG5933), Cas6e (COG5934), Cas6f (COG5935), Cas7f (COG5936), Cas8a4 (COG5937), Cas8b1 (COG5938), Cas8b2 (COG5939), Cas8b3 (COG5940), Cas8c (COG5941), Cas8e (COG5942), Cas8f (COG5943), Cas8g1 (COG5944), Csb1gr7 (COG5945), Csb5gr5 (COG5946), Csc1gr5 (COG5947), Csc2gr7 (COG5948), Cse2gr11 (COG5949), Csx10gr5 (COG5950)
